Valine, leucine and isoleucine degradation - Saccharomonospora viridis
KEGG pathway svi00280
Organism: Saccharomonospora viridis (Prokaryotes > Bacteria > Actinomycetota > Saccharomonospora)
Projected from a reference pathway through KEGG orthologs, so not all of it need apply to this organism.
Class: Metabolism > Amino acid metabolism

Leucine degradation, leucine => acetoacetate + acetyl-CoA (module M00036, complete in this genome):
Step 1: L-Leucine <=> 4-Methyl-2-oxopentanoate. L-Leucine + 2-Oxoglutarate <=> 4-Methyl-2-oxopentanoate + L-Glutamate (R01090, EC 2.6.1.42). Catalysed by branched-chain amino acid aminotransferase: Svir_10560.
Step 2: 4-Methyl-2-oxopentanoate + Enzyme N6-(lipoyl)lysine => [Dihydrolipoyllysine-residue (2-methylpropanoyl)transferase] S-(3-methylbutanoyl)dihydrolipoyllysine. 4-Methyl-2-oxopentanoate + Thiamin diphosphate <=> 3-Methyl-1-hydroxybutyl-ThPP + CO2 (R07601, EC 1.2.4.4). Catalysed by 2-oxoisovalerate dehydrogenase E1 component subunit alpha: Svir_38860; 2-oxoisovalerate dehydrogenase E1 component subunit beta: Svir_38870. Then: 3-Methyl-1-hydroxybutyl-ThPP + Enzyme N6-(lipoyl)lysine <=> [Dihydrolipoyllysine-residue (2-methylpropanoyl)transferase] S-(3-methylbutanoyl)dihydrolipoyllysine + Thiamin diphosphate (R07602, EC 1.2.4.4). Catalysed by 2-oxoisovalerate dehydrogenase E1 component subunit alpha: Svir_38860; 2-oxoisovalerate dehydrogenase E1 component subunit beta: Svir_38870.
Step 3: [Dihydrolipoyllysine-residue (2-methylpropanoyl)transferase] S-(3-methylbutanoyl)dihydrolipoyllysine => 3-Methylbutanoyl-CoA + Enzyme N6-(dihydrolipoyl)lysine. 3-Methylbutanoyl-CoA + Enzyme N6-(dihydrolipoyl)lysine <=> CoA + [Dihydrolipoyllysine-residue (2-methylpropanoyl)transferase] S-(3-methylbutanoyl)dihydrolipoyllysine (R04097, EC 2.3.1.168). Catalysed by 2-oxoisovalerate dehydrogenase E2 component (dihydrolipoyl transacylase): Svir_38880.
Step 4: Enzyme N6-(dihydrolipoyl)lysine => Enzyme N6-(lipoyl)lysine. Enzyme N6-(dihydrolipoyl)lysine + NAD+ <=> Enzyme N6-(lipoyl)lysine + NADH + H+ (R07618, EC 1.8.1.4). Catalysed by dihydrolipoyl dehydrogenase: Svir_10500, Svir_11020.
Step 5: From the product of step 3: 3-Methylbutanoyl-CoA => 3-Methylcrotonyl-CoA. 3-Methylbutanoyl-CoA + FAD <=> 3-Methylcrotonyl-CoA + FADH2 (R04095, EC 1.3.8.7). Catalysed by acyl-CoA dehydrogenase: Svir_30280, Svir_16500, Svir_16760, Svir_33210.
Step 6: 3-Methylcrotonyl-CoA => 3-Methylglutaconyl-CoA. ATP + 3-Methylcrotonyl-CoA + HCO3- <=> ADP + Orthophosphate + 3-Methylglutaconyl-CoA (R04138, EC 6.4.1.4). Catalysed by 3-methylcrotonyl-CoA carboxylase alpha subunit: Svir_30510; 3-methylcrotonyl-CoA carboxylase beta subunit: Svir_30520.
Step 7: 3-Methylglutaconyl-CoA <=> (S)-3-Hydroxy-3-methylglutaryl-CoA. (S)-3-Hydroxy-3-methylglutaryl-CoA <=> 3-Methylglutaconyl-CoA + H2O (R02085, EC 4.2.1.18). Catalysed by methylglutaconyl-CoA hydratase: Svir_12770.
Step 8: (S)-3-Hydroxy-3-methylglutaryl-CoA => Acetoacetate. (S)-3-Hydroxy-3-methylglutaryl-CoA <=> Acetyl-CoA + Acetoacetate (R01360, EC 4.1.3.4). Catalysed by hydroxymethylglutaryl-CoA lyase: Svir_05920.

Propanoyl-CoA metabolism, propanoyl-CoA => succinyl-CoA (module M00741, complete in this genome):
Step 1: Propanoyl-CoA => (S)-Methylmalonyl-CoA. ATP + Propanoyl-CoA + HCO3- <=> ADP + Orthophosphate + (S)-Methylmalonyl-CoA (R01859, EC 6.4.1.3). Catalysed by propionyl-CoA carboxylase alpha subunit: Svir_16520; propionyl-CoA carboxylase beta subunit: Svir_05890; acetyl-CoA/propionyl-CoA/long-chain acyl-CoA carboxylase, biotin carboxylase, biotin carboxyl carrier protein: Svir_05850.
Step 2: (S)-Methylmalonyl-CoA <=> (R)-Methylmalonyl-CoA. (R)-Methylmalonyl-CoA <=> (S)-Methylmalonyl-CoA (R02765, EC 5.1.99.1). Catalysed by methylmalonyl-CoA/ethylmalonyl-CoA epimerase: Svir_28560.
Step 3: (R)-Methylmalonyl-CoA <=> Succinyl-CoA (R00833, EC 5.4.99.2). Catalysed by methylmalonyl-CoA mutase: Svir_05670, Svir_05680.

Further reactions:
  3-Methyl-2-oxobutanoic acid + Thiamin diphosphate => 2-Methyl-1-hydroxypropyl-ThPP. 3-Methyl-2-oxobutanoic acid + Thiamin diphosphate <=> 2-Methyl-1-hydroxypropyl-ThPP + CO2 (R07599, EC 1.2.4.4). Catalysed by 2-oxoisovalerate dehydrogenase E1 component subunit alpha: Svir_38860; 2-oxoisovalerate dehydrogenase E1 component subunit beta: Svir_38870.
  2-Methyl-1-hydroxypropyl-ThPP + Enzyme N6-(lipoyl)lysine <=> [Dihydrolipoyllysine-residue (2-methylpropanoyl)transferase] S-(2-methylpropanoyl)dihydrolipoyllysine + Thiamin diphosphate (R07600, EC 1.2.4.4). Catalysed by 2-oxoisovalerate dehydrogenase E1 component subunit alpha: Svir_38860; 2-oxoisovalerate dehydrogenase E1 component subunit beta: Svir_38870.
  (S)-3-Methyl-2-oxopentanoic acid + Thiamin diphosphate => 2-Methyl-1-hydroxybutyl-ThPP. (S)-3-Methyl-2-oxopentanoic acid + Thiamin diphosphate <=> 2-Methyl-1-hydroxybutyl-ThPP + CO2 (R07603, EC 1.2.4.4). Catalysed by 2-oxoisovalerate dehydrogenase E1 component subunit alpha: Svir_38860; 2-oxoisovalerate dehydrogenase E1 component subunit beta: Svir_38870.
  Enzyme N6-(lipoyl)lysine + 2-Methyl-1-hydroxybutyl-ThPP => [Dihydrolipoyllysine-residue (2-methylpropanoyl)transferase] S-(2-methylbutanoyl)dihydrolipoyllysine + Thiamin diphosphate. 2-Methyl-1-hydroxybutyl-ThPP + Enzyme N6-(lipoyl)lysine <=> [Dihydrolipoyllysine-residue (2-methylpropanoyl)transferase] S-(2-methylbutanoyl)dihydrolipoyllysine + Thiamin diphosphate (R07604, EC 1.2.4.4). Catalysed by 2-oxoisovalerate dehydrogenase E1 component subunit alpha: Svir_38860; 2-oxoisovalerate dehydrogenase E1 component subunit beta: Svir_38870.
  [Dihydrolipoyllysine-residue (2-methylpropanoyl)transferase] S-(2-methylbutanoyl)dihydrolipoyllysine => (S)-2-Methylbutanoyl-CoA + Enzyme N6-(dihydrolipoyl)lysine. (S)-2-Methylbutanoyl-CoA + Enzyme N6-(dihydrolipoyl)lysine <=> CoA + [Dihydrolipoyllysine-residue (2-methylpropanoyl)transferase] S-(2-methylbutanoyl)dihydrolipoyllysine (R03174, EC 2.3.1.168). Catalysed by 2-oxoisovalerate dehydrogenase E2 component (dihydrolipoyl transacylase): Svir_38880.
  (S)-2-Methylbutanoyl-CoA => 2-Methylbut-2-enoyl-CoA. (S)-2-Methylbutanoyl-CoA + Acceptor <=> 2-Methylbut-2-enoyl-CoA + Reduced acceptor (R03172, EC 1.3.8.5, 1.3.8.7). Catalysed by acyl-CoA dehydrogenase: Svir_30280, Svir_16500, Svir_16760, Svir_33210; short-chain 2-methylacyl-CoA dehydrogenase: Svir_30500.
  2-Methylbut-2-enoyl-CoA => (2S,3S)-3-Hydroxy-2-methylbutanoyl-CoA. (2S,3S)-3-Hydroxy-2-methylbutanoyl-CoA <=> 2-Methylbut-2-enoyl-CoA + H2O (R04204, EC 4.2.1.17). Catalysed by enoyl-CoA hydratase: Svir_28460; 3-hydroxyacyl-CoA dehydrogenase / enoyl-CoA hydratase / 3-hydroxybutyryl-CoA epimerase: Svir_30240.
  (2S,3S)-3-Hydroxy-2-methylbutanoyl-CoA <=> 2-Methylacetoacetyl-CoA. (2S,3S)-3-Hydroxy-2-methylbutanoyl-CoA + NAD+ <=> 2-Methylacetoacetyl-CoA + NADH + H+ (R04203, EC 1.1.1.35). Catalysed by 3-hydroxyacyl-CoA dehydrogenase / enoyl-CoA hydratase / 3-hydroxybutyryl-CoA epimerase: Svir_30240.
  Acetyl-CoA <=> Acetoacetyl-CoA. 2 Acetyl-CoA <=> CoA + Acetoacetyl-CoA (R00238, EC 2.3.1.9). Catalysed by acetyl-CoA C-acetyltransferase: Svir_18950, Svir_20230, Svir_28550, Svir_38960, Svir_18000, Svir_31900, Svir_30250.
  [Dihydrolipoyllysine-residue (2-methylpropanoyl)transferase] S-(2-methylpropanoyl)dihydrolipoyllysine => 2-Methylpropanoyl-CoA + Enzyme N6-(dihydrolipoyl)lysine. 2-Methylpropanoyl-CoA + Enzyme N6-(dihydrolipoyl)lysine <=> CoA + [Dihydrolipoyllysine-residue (2-methylpropanoyl)transferase] S-(2-methylpropanoyl)dihydrolipoyllysine (R02662, EC 2.3.1.168). Catalysed by 2-oxoisovalerate dehydrogenase E2 component (dihydrolipoyl transacylase): Svir_38880.
  2-Methylpropanoyl-CoA => 2-Methylprop-2-enoyl-CoA. 2-Methylpropanoyl-CoA + Acceptor <=> 2-Methylprop-2-enoyl-CoA + Reduced acceptor (R02661, EC 1.3.8.5, 1.3.8.7). Catalysed by acyl-CoA dehydrogenase: Svir_30280, Svir_16500, Svir_16760, Svir_33210; short-chain 2-methylacyl-CoA dehydrogenase: Svir_30500.
  2-Methylprop-2-enoyl-CoA => (S)-3-Hydroxyisobutyryl-CoA. 2-Methylprop-2-enoyl-CoA + H2O <=> (S)-3-Hydroxyisobutyryl-CoA (R04224, EC 4.2.1.17). Catalysed by enoyl-CoA hydratase: Svir_28460; 3-hydroxyacyl-CoA dehydrogenase / enoyl-CoA hydratase / 3-hydroxybutyryl-CoA epimerase: Svir_30240.
  (S)-Methylmalonate semialdehyde => Methylmalonate. (S)-Methylmalonate semialdehyde + NAD+ + H2O <=> Methylmalonate + NADH + H+ (R03869, EC 1.2.1.3). Catalysed by aldehyde dehydrogenase (NAD+): Svir_05500, Svir_17840.
  Methylmalonate => (R)-Methylmalonyl-CoA. Methylmalonate + CoA + ATP <=> (R)-Methylmalonyl-CoA + AMP + Diphosphate (R03383, EC 6.2.1.-). Catalysed by malonyl-CoA/methylmalonyl-CoA synthetase: Svir_21680.
  3-Methylcrotonyl-CoA <=> 3-Hydroxyisovaleryl-CoA. 3-Hydroxyisovaleryl-CoA <=> 3-Methylcrotonyl-CoA + H2O (R04137, EC 4.2.1.17). Catalysed by enoyl-CoA hydratase: Svir_28460; 3-hydroxyacyl-CoA dehydrogenase / enoyl-CoA hydratase / 3-hydroxybutyryl-CoA epimerase: Svir_30240.
  Acetoacetate <=> Acetoacetyl-CoA. Succinyl-CoA + Acetoacetate <=> Succinate + Acetoacetyl-CoA (R00410, EC 2.8.3.5). Catalysed by 3-oxoacid CoA-transferase subunit A: Svir_18930, Svir_07030; 3-oxoacid CoA-transferase subunit B: Svir_18940, Svir_07040.
  Acetoacetate => Acetoacetyl-CoA. ATP + Acetoacetate + CoA <=> AMP + Diphosphate + Acetoacetyl-CoA (R01357, EC 6.2.1.16). Catalysed by acetoacetyl-CoA synthetase: Svir_01880.
  L-Valine <=> 3-Methyl-2-oxobutanoic acid. L-Valine + 2-Oxoglutarate <=> 3-Methyl-2-oxobutanoic acid + L-Glutamate (R01214, EC 2.6.1.42). Catalysed by branched-chain amino acid aminotransferase: Svir_10560.
  L-Valine <=> 3-Methyl-2-oxobutanoic acid. L-Valine + H2O + NAD+ <=> 3-Methyl-2-oxobutanoic acid + Ammonia + NADH + H+ (R01434, EC 1.4.1.23). Catalysed by valine dehydrogenase (NAD+): Svir_28230.
  L-Isoleucine <=> (S)-3-Methyl-2-oxopentanoic acid. L-Isoleucine + 2-Oxoglutarate <=> (S)-3-Methyl-2-oxopentanoic acid + L-Glutamate (R02199, EC 2.6.1.42). Catalysed by branched-chain amino acid aminotransferase: Svir_10560.

Modules complete in this genome:
  Leucine degradation, leucine => acetoacetate + acetyl-CoA (M00036)
  Propanoyl-CoA metabolism, propanoyl-CoA => succinyl-CoA (M00741)
